Phosphatidylinositol phosphate biosynthesis in Certhia brachydactyla

Class: Phospholipid metabolism. Proteins placed by automatic annotation (unreviewed entries).

Member: phosphatidylinositol-4,5-bisphosphate 3-kinase (EC 2.7.1.153); phosphatidylinositol 3-kinase (EC 2.7.1.137). Genes: Pik3cd (CERBRA_R13751, A0A7L1WKB1)
  a 1,2-diacyl-sn-glycero-3-phospho-(1D-myo-inositol-4,5-bisphosphate) + ATP = a 1,2-diacyl-sn-glycero-3-phospho-(1D-myo-inositol-3,4,5-trisphosphate) + ADP + H(+) [RHEA:21292]
  a 1,2-diacyl-sn-glycero-3-phospho-(1D-myo-inositol) + ATP = a 1,2-diacyl-sn-glycero-3-phospho-(1D-myo-inositol-3-phosphate) + ADP + H(+) [RHEA:12709]
  1-octadecanoyl-2-(5Z,8Z,11Z,14Z)-eicosatetraenoyl-sn-glycero-3-phospho-1D-myo-inositol 4,5-bisphosphate + ATP = 1-octadecanoyl-2-(5Z,8Z,11Z,14Z-eicosatetraenoyl)-sn-glycero-3-phospho-(1D-myo-inositol 3,4,5-triphosphate) + ADP + H(+) [RHEA:43396]
Member: phosphatidylinositol-4,5-bisphosphate 3-kinase (EC 2.7.1.153); non-specific serine/threonine protein kinase (EC 2.7.11.1); phosphatidylinositol 3-kinase (EC 2.7.1.137); phosphatidylinositol-4-phosphate 3-kinase (EC 2.7.1.154). Genes: Pik3cg (CERBRA_R09628, A0A7L1VV79)
  a 1,2-diacyl-sn-glycero-3-phospho-(1D-myo-inositol-4,5-bisphosphate) + ATP = a 1,2-diacyl-sn-glycero-3-phospho-(1D-myo-inositol-3,4,5-trisphosphate) + ADP + H(+) [RHEA:21292]
  L-seryl-[protein] + ATP = O-phospho-L-seryl-[protein] + ADP + H(+) [RHEA:17989]
  a 1,2-diacyl-sn-glycero-3-phospho-(1D-myo-inositol) + ATP = a 1,2-diacyl-sn-glycero-3-phospho-(1D-myo-inositol-3-phosphate) + ADP + H(+) [RHEA:12709]
  a 1,2-diacyl-sn-glycero-3-phospho-(1D-myo-inositol 4-phosphate) + ATP = a 1,2-diacyl-sn-glycero-3-phospho-(1D-myo-inositol-3,4-bisphosphate) + ADP + H(+) [RHEA:18373]
